Glutathione biosynthesis in Epicoccum nigrum

Class: Sulfur metabolism. Proteins placed by automatic annotation (unreviewed entries).

Sub-pathway: glutathione from L-cysteine and L-glutamate
Step 1 of 2: glutamate--cysteine ligase (EC 6.3.2.2). Genes: B5807_03298 (A0A1Y2M5T3)
  L-cysteine + L-glutamate + ATP = gamma-L-glutamyl-L-cysteine + ADP + phosphate + H(+) [RHEA:13285]
Step 2 of 2: glutathione synthase (EC 6.3.2.3). Genes: B5807_11547 (A0A1Y2LKL0)
  gamma-L-glutamyl-L-cysteine + glycine + ATP = glutathione + ADP + phosphate + H(+) [RHEA:13557]

Not placed at a step:
Other members. Genes: B5807_03331 (A0A1Y2M6F4)
